Complex: Predicted complex PRR27-TIMM10-TIMM9
Organism: Homo sapiens
Complex Portal accession: CPX-16363

Components:
1. TIMM10 (Mitochondrial import inner membrane translocase subunit Tim10, UniProt P62072)
2. PRR27 (Proline-rich protein 27, UniProt Q6MZM9)
3. TIMM9 (Mitochondrial import inner membrane translocase subunit Tim9, UniProt Q9Y5J7)

hu.MAP: huMAP3_05739.1
Evidence: machine learning method evidence used in automatic assertion (ECO:0008004)